Exopolysaccharide biosynthesis - Raoultibacter timonensis
KEGG pathway rts00543
Organism: Raoultibacter timonensis (Prokaryotes > Bacteria > Actinomycetota > Raoultibacter)
Genes are placed on KEGG's reference pathway by orthology. The organism may not use every step.
Class: Metabolism > Glycan biosynthesis and metabolism

[Genes]
* CE91St31_00200: undecaprenyl-phosphate alpha-N-acetylglucosaminyl 1-phosphate transferase [K02851; EC 2.7.8.33, 2.7.8.35]
* cysE (CE91St31_09670): serine acetyltransferase [K00640; EC 2.3.1.30]
